Carbohydrate metabolism > plastidial glycolysis > enolase
Calamus simplicifolius, MapMan bin assignment (PLAZA 5.0)

Identifier: 3.12.7
Parent bin: Carbohydrate metabolism > plastidial glycolysis

Genes assigned to this bin (1):
- CALSI_Maker00050565
